D-ribose degradation in Nibricoccus aquaticus

Class: Carbohydrate metabolism. Proteins placed by automatic annotation (unreviewed entries).

Sub-pathway: D-ribose 5-phosphate from beta-D-ribopyranose
Step 2 of 2: ribokinase (EC 2.7.1.15). Genes: rbsK (CMV30_05675, A0A290Q485)
  D-ribose + ATP = D-ribose 5-phosphate + ADP + H(+) [RHEA:13697]
